MapMan bin: RNA processing > pre-mRNA splicing > U2-type-intron-specific major spliceosome > U2 small nuclear ribonucleoprotein particle (snRNP) > splicing factor 3B complex > component SF3B6
Species: Populus trichocarpa
Database: MapMan bin assignment (PLAZA 5.0)
Identifier: 16.2.1.2.4.6
Parent bin: RNA processing > pre-mRNA splicing > U2-type-intron-specific major spliceosome > U2 small nuclear ribonucleoprotein particle (snRNP) > splicing factor 3B complex

Genes assigned to this bin (2):
- LOC7454882 (splicing factor 3B subunit 6-like protein)
- LOC7463876 (splicing factor 3B subunit 6-like protein)
